A KEGG organism pathway
Organism: Cricetulus griseus (Chinese hamster) (Eukaryotes > Animals > Mammals > Rodents) (part 2 of 2)
Derived from the reference map by orthology, which does not show that the pathway is active here.

## Genes
* Pik3c3 (100765741): phosphatidylinositol 3-kinase catalytic subunit type 3 isoform X2 [K00914; EC 2.7.1.137]
* Atg2a (100758391): autophagy-related protein 2 homolog A isoform X4 [K17906]
* Atg2b (100760198): autophagy-related protein 2 homolog B isoform X1 [K17906]
* Wipi1 (100750963): WD repeat domain phosphoinositide-interacting protein 1 isoform X2 [K17908]
* Wipi2 (100759282): WD repeat domain phosphoinositide-interacting protein 2 [K17908]
* Als2 (100763641): alsin isoform X1 [K04575]
* Rab5a (100772343): ras-related protein Rab-5A [K07887]
* Rac1 (100756792): ras-related C3 botulinum toxin substrate 1 isoform X1 [K04392]
* 113837706: ras-related C3 botulinum toxin substrate 1-like [K04392]
* Chmp2b (100773840): charged multivesicular body protein 2b isoform X2 [K12192]
* Fig4 (100772123): polyphosphoinositide phosphatase isoform X1 [K22913; EC 3.1.3.-]
* Spg11 (100765400): spatacsin isoform X4 [K19026]
* Ppp3cc (100751412): serine/threonine-protein phosphatase 2B catalytic subunit gamma isoform isoform X6 [K04348; EC 3.1.3.16]
* 100752571: serine/threonine-protein phosphatase 2B catalytic subunit alpha isoform isoform X2 [K04348; EC 3.1.3.16]
* Ppp3cb (100764987): serine/threonine-protein phosphatase 2B catalytic subunit beta isoform isoform X1 [K04348; EC 3.1.3.16]
* Ppp3r2 (100754314): calcineurin subunit B type 2 [K06268]
* Ppp3r1 (100773706): calcineurin subunit B type 1 isoform X2 [K06268]
* Ubqln1 (100764107): ubiquilin-1 isoform X2 [K04523]
* Ubqln4 (100763773): ubiquilin-4 isoform X2 [K04523]
* Ubqln2 (100765357): ubiquilin-2 isoform X2 [K04523]
* Ubqln3 (100763544): ubiquilin-3 [K04523]
* Vcp (103161970): transitional endoplasmic reticulum ATPase isoform X2 [K13525]
* 103161457: derlin-1 isoform X1 [K11519]
* Psma6 (100754440): proteasome subunit alpha type-6 isoform X2 [K02730; EC 3.4.25.1]
* Psma2 (100750876): proteasome subunit alpha type-2 [K02726; EC 3.4.25.1]
* Psma4 (100756711): proteasome subunit alpha type-4 [K02728; EC 3.4.25.1]
* Psma7 (100769350): proteasome subunit alpha type-7 isoform X2 [K02731; EC 3.4.25.1]
* Psma8 (100769387): proteasome subunit alpha-type 8 isoform X1 [K02731; EC 3.4.25.1]
* Psma5 (100774039): proteasome subunit alpha type-5 [K02729; EC 3.4.25.1]
* Psma1 (100773907): proteasome subunit alpha type-1 [K02725; EC 3.4.25.1]
* Psma3 (100758978): proteasome subunit alpha type-3 isoform X2 [K02727; EC 3.4.25.1]
* Psmb6 (100769450): proteasome subunit beta type-6 isoform X2 [K02738; EC 3.4.25.1]
* Psmb7 (100771916): proteasome subunit beta type-7 [K02739; EC 3.4.25.1]
* Psmb3 (100756232): proteasome subunit beta type-3 [K02735; EC 3.4.25.1]
* Psmb2 (100767174): proteasome subunit beta type-2 [K02734; EC 3.4.25.1]
* Psmb5 (100769586): proteasome subunit beta type-5 [K02737; EC 3.4.25.1]
* Psmb1 (100751285): proteasome subunit beta type-1 [K02732; EC 3.4.25.1]
* Psmb4 (100771179): proteasome subunit beta type-4 [K02736; EC 3.4.25.1]
* Psmc2 (100757596): 26S proteasome regulatory subunit 7 isoform X2 [K03061]
* Psmc1 (100770051): 26S proteasome regulatory subunit 4 [K03062]
* Psmc4 (100766608): 26S proteasome regulatory subunit 6B isoform X2 [K03063]
* Psmc6 (100762558): 26S proteasome regulatory subunit 10B isoform X1 [K03064]
* Psmc3 (100689203): 26S proteasome regulatory subunit 6A isoform X1 [K03065]
* Psmc5 (100771099): 26S proteasome regulatory subunit 8 isoform X2 [K03066]
* Psmd2 (100750425): 26S proteasome non-ATPase regulatory subunit 2 isoform X2 [K03028]
* 100760261: 26S proteasome non-ATPase regulatory subunit 1 isoform X3 [K03032]
* 100759692: 26S proteasome non-ATPase regulatory subunit 3 isoform X3 [K03033]
* Psmd9 (100768499): 26S proteasome non-ATPase regulatory subunit 9 [K06693]
* Psmd12 (100767177): 26S proteasome non-ATPase regulatory subunit 12 [K03035]
* Psmd11 (100773369): 26S proteasome non-ATPase regulatory subunit 11 isoform X2 [K03036]
* Psmd6 (100751274): 26S proteasome non-ATPase regulatory subunit 6 [K03037]
* Psmd7 (100761962): 26S proteasome non-ATPase regulatory subunit 7 [K03038]
* Psmd13 (100772429): 26S proteasome non-ATPase regulatory subunit 13 isoform X3 [K03039]
* Psmd4 (103161668): 26S proteasome non-ATPase regulatory subunit 4 isoform X1 [K03029]
* Psmd14 (100764392): 26S proteasome non-ATPase regulatory subunit 14 isoform X1 [K03030]
* Psmd8 (100764857): 26S proteasome non-ATPase regulatory subunit 8 isoform X2 [K03031]
* Adrm1 (100754801): proteasomal ubiquitin receptor ADRM1 isoform X1 [K06691]
* Sem1 (100753658): LOW QUALITY PROTEIN: 26S proteasome complex subunit SEM1 [K10881]
* Hdac6 (100763688): histone deacetylase 6 [K11407; EC 3.5.1.98]
* Tardbp (100769142): TAR DNA-binding protein 43 isoform X7 [K23600]
* 100766288: LOW QUALITY PROTEIN: TAR DNA-binding protein 43-like [K23600]
* Fus (100756868): RNA-binding protein FUS isoform X1 [K13098]
* Hnrnpa1 (100769923): heterogeneous nuclear ribonucleoprotein A1 isoform X1 [K12741]
* Hnrnpa3 (100757096): heterogeneous nuclear ribonucleoprotein A3 isoform X2 [K12741]
* Hnrnpa2b1 (100759302): heterogeneous nuclear ribonucleoproteins A2/B1 isoform X2 [K13158]
* Atxn2l (100765372): LOW QUALITY PROTEIN: ataxin-2-like protein isoform X13 [K23625]
* Atxn2 (100772811): ataxin-2 isoform X3 [K23625]
* Matr3 (100755480): matrin-3 isoform X1 [K13213]
* Ang (100755402): angiogenin [K16631; EC 3.1.27.-]
* Ncbp1 (100770427): nuclear cap-binding protein subunit 1 isoform X2 [K12882]
* Alyref (100756310): THO complex subunit 4 isoform X2 [K12881]
* Srsf3 (100753039): serine/arginine-rich splicing factor 3 [K12892]
* 100750467: serine/arginine-rich splicing factor 3-like [K12892]
* 100770980: serine/arginine-rich splicing factor 3-like [K12892]
* Srsf7 (100758380): serine/arginine-rich splicing factor 7 isoform X5 [K12896]
* Nxf1 (100753177): nuclear RNA export factor 1 isoform X3 [K14284]
* Nxf3 (100768937): LOW QUALITY PROTEIN: nuclear RNA export factor 3 [K14284]
* 100770077: nuclear RNA export factor 5 isoform X2 [K14284]
* 100768165: nuclear RNA export factor 2 isoform X1 [K14284]
* 100765765: nuclear RNA export factor 2 [K14284]
* 100761079: NTF2-related export protein 2 isoform X2 [K14285]
* Nxt1 (100763994): NTF2-related export protein 1 [K14285]
* Gle1 (100767037): nucleoporin GLE1 isoform X2 [K18723]
* Tpr (100753776): nucleoprotein TPR isoform X2 [K09291]
* Nup50 (100759187): nuclear pore complex protein Nup50 isoform X2 [K14295]
* Nup153 (100761805): nuclear pore complex protein Nup153 isoform X2 [K14296]
* Nup98 (100760516): nuclear pore complex protein Nup98-Nup96 isoform X1 [K14297]
* Rae1 (100759605): mRNA export factor isoform X1 [K14298]
* Sec13 (100759386): protein SEC13 homolog [K14004]
* Seh1l (100757132): nucleoporin SEH1 isoform X2 [K14299]
* 100770516: Unknown nucleoporin SEH1 isoform X2 [K14299]
* 100757289: Unknown nucleoporin SEH1-like isoform X2 [K14299]
* 100758918: Unknown LOW QUALITY PROTEIN: nucleoporin SEH1-like isoform X2 [K14299]
* 113838934: Unknown nucleoporin SEH1-like [K14299]
* 100773686: Unknown LOW QUALITY PROTEIN: nucleoporin SEH1-like isoform X2 [K14299]
* 118237658: Unknown nucleoporin SEH1-like [K14299]
* 118237634: Unknown LOW QUALITY PROTEIN: nucleoporin SEH1-like [K14299]
* 100757678: Unknown LOW QUALITY PROTEIN: nucleoporin SEH1-like isoform X2 [K14299]
* 100764532: Unknown LOW QUALITY PROTEIN: nucleoporin SEH1-like isoform X2 [K14299]
* 113838745: Unknown nucleoporin SEH1-like [K14299]
* 113837903: Unknown LOW QUALITY PROTEIN: nucleoporin SEH1-like [K14299]
* 113838925: Unknown LOW QUALITY PROTEIN: nucleoporin SEH1-like [K14299]
* 113838175: Unknown LOW QUALITY PROTEIN: nucleoporin SEH1-like [K14299]
* 113837910: Unknown nucleoporin SEH1-like [K14299]
* 113838462: Unknown LOW QUALITY PROTEIN: nucleoporin SEH1-like [K14299]
* 118237660: Unknown nucleoporin SEH1-like [K14299]
* 103159332: Unknown nucleoporin SEH1 [K14299]
* 113838012: Unknown nucleoporin SEH1-like [K14299]
* 113839002: Unknown nucleoporin SEH1-like [K14299]
* Nup133 (100768681): nuclear pore complex protein Nup133 [K14300]
* Nup107 (100769827): nuclear pore complex protein Nup107 isoform X1 [K14301]
* Nup37 (100771280): nucleoporin Nup37 [K14302]
* Nup160 (100765104): nuclear pore complex protein Nup160 [K14303]
* Nup85 (100770676): nuclear pore complex protein Nup85 isoform X2 [K14304]
* 100758257: nuclear pore complex protein Nup85 isoform X6 [K14304]
* Nup43 (100758256): nucleoporin Nup43 [K14305]
* Nup62cl (100760998): nucleoporin-62 C-terminal-like protein [K14306]
* Nup62 (100769030): nuclear pore glycoprotein p62 [K14306]
* Nup58 (100763296): nucleoporin p58/p45 isoform X1 [K14307]
* Nup54 (100770480): nucleoporin p54 isoform X1 [K14308]
* Nup93 (100757790): nuclear pore complex protein Nup93 [K14309]
* Nup205 (100773309): nuclear pore complex protein Nup205 isoform X3 [K14310]
* 100753702: nucleoporin NUP188 homolog isoform X4 [K14311]
* Nup155 (100772556): nuclear pore complex protein Nup155 [K14312]
* Nup35 (100757207): nucleoporin NUP35 [K14313]
* Nup210l (100765137): nuclear pore membrane glycoprotein 210-like isoform X1 [K14314]
* Nup210 (100772108): nuclear pore membrane glycoprotein 210 isoform X2 [K14314]
* Ndc1 (100766175): nucleoporin NDC1 isoform X1 [K14315]
* 100767897: POM121-like protein 2 [K14316]
* Pom121c (100762026): nuclear envelope pore membrane protein POM 121C isoform X3 [K14316]
* Nup214 (100752558): nuclear pore complex protein Nup214 isoform X1 [K14317]
* Nup88 (100754367): nuclear pore complex protein Nup88 isoform X2 [K14318]
* Ranbp2 (100762334): E3 SUMO-protein ligase RanBP2 isoform X2 [K12172; EC 2.3.2.-]
* Setx (100763725): probable helicase senataxin isoform X1 [K10706; EC 5.6.2.5, 5.6.2.3]
* Chchd10 (100766619): coiled-coil-helix-coiled-coil-helix domain-containing protein 10, mitochondrial [K22759]
* Hspa5 (100689305): endoplasmic reticulum chaperone BiP precursor [K09490; EC 5.6.1.10]
* Vapb (100768207): vesicle-associated membrane protein-associated protein B/C [K10707]
* Atf6 (100772173): cyclic AMP-dependent transcription factor ATF-6 alpha isoform X2 [K09054]
* Ddit3 (100763514): DNA damage-inducible transcript 3 protein isoform X2 [K04452]
* Ern1 (100750680): serine/threonine-protein kinase/endoribonuclease IRE1 isoform X3 [K08852; EC 2.7.11.1, 3.1.26.-]
* Xbp1 (100689062): X-box-binding protein 1 isoform 2 [K09027]
* Traf2 (100762099): TNF receptor-associated factor 2 isoform X1 [K03173; EC 2.3.2.27]
* Map3k5 (100752376): mitogen-activated protein kinase kinase kinase 5 isoform X2 [K04426; EC 2.7.11.25]
* Casp4 (100759746): caspase-4 isoform X1 [K04741; EC 3.4.22.-]
* Eif2ak3 (100765343): eukaryotic translation initiation factor 2-alpha kinase 3 isoform X2 [K08860; EC 2.7.11.1]
* Eif2s1 (100761915): eukaryotic translation initiation factor 2 subunit 1 [K03237]
* Atf4 (100689386): cyclic AMP-dependent transcription factor ATF-4 [K04374]
* 100751775: inositol 1,4,5-trisphosphate receptor type 3 isoform X3 [K04960]
* Sigmar1 (100752825): sigma non-opioid intracellular receptor 1 isoform X2 [K20719]
* Tnf (100764780): tumor necrosis factor isoform X1 [K03156]
* Tnfrsf1a (100765017): tumor necrosis factor receptor superfamily member 1A isoform X2 [K03158]
* Tnfrsf1b (100774542): tumor necrosis factor receptor superfamily member 1B isoform X2 [K05141]
* Daxx (100774618): death domain-associated protein 6 isoform X1 [K02308]
* Map2k3 (100756793): dual specificity mitogen-activated protein kinase kinase 3 isoform X3 [K04432; EC 2.7.12.2]
* 100771767: dual specificity mitogen-activated protein kinase kinase 6 [K04433; EC 2.7.12.2]
* Mapk14 (100689104): mitogen-activated protein kinase 14 isoform X3 [K04441; EC 2.7.11.24]
* Mapk11 (100759172): mitogen-activated protein kinase 11 isoform X2 [K04441; EC 2.7.11.24]
* Mapk12 (100754042): mitogen-activated protein kinase 12 isoform X1 [K04441; EC 2.7.11.24]
* Mapk13 (100763519): mitogen-activated protein kinase 13 isoform X2 [K04441; EC 2.7.11.24]
* Nos1 (100758127): nitric oxide synthase, brain [K13240; EC 1.14.13.39]
* Ccs (100757246): copper chaperone for superoxide dismutase [K04569]
* Gpx5 (100766810): epididymal secretory glutathione peroxidase precursor [K00432; EC 1.11.1.9]
* Gpx7 (100756109): glutathione peroxidase 7 precursor [K00432; EC 1.11.1.9]
* Gpx1 (100771188): glutathione peroxidase 1 [K00432; EC 1.11.1.9]
* Gpx2 (100751356): glutathione peroxidase 2 [K00432; EC 1.11.1.9]
* Gpx3 (100764638): glutathione peroxidase 3 precursor [K00432; EC 1.11.1.9]
* Gpx6 (100766519): glutathione peroxidase 6 [K00432; EC 1.11.1.9]
* Gpx8 (100775000): probable glutathione peroxidase 8 isoform X1 [K00432; EC 1.11.1.9]
* Cat (100773774): catalase isoform X1 [K03781; EC 1.11.1.6]
* Prph (100768595): peripherin isoform X1 [K07607]
* Nefl (100774151): neurofilament light polypeptide [K04572]
* Nefm (100773854): neurofilament medium polypeptide [K04573]
* Nefh (100753127): neurofilament heavy polypeptide isoform X2 [K04574]
* Profilin-2 (100757165): profilin-2 [K05759]
* Pfn4 (100760079): profilin-4 [K05759]
* Pfn3 (100771269): profilin-3 [K05759]
* Pfn1 (100753478): profilin-1 isoform X2 [K05759]
* Pfn2 (100770381): profilin-2 isoform X2 [K05759]
* Actg1 (113830633): actin, cytoplasmic 2 isoform X2 [K05692]
* Actb (100689477): actin, cytoplasmic 1 [K05692]
* Anxa7 (100763423): annexin A7 isoform X1 [K17095]
* Anxa11 (100752736): annexin A11 isoform X1 [K17095]
* 113836595: LOW QUALITY PROTEIN: annexin A7-like [K17095]
* Kif5b (100774173): kinesin-1 heavy chain isoform X2 [K10396; EC 5.6.1.3]
* Kif5a (100763800): kinesin heavy chain isoform X2 [K10396; EC 5.6.1.3]
* Kif5c (100773258): kinesin heavy chain isoform X2 [K10396; EC 5.6.1.3]
* Klc4 (100774201): kinesin light chain 4 [K10407]
* Klc2 (100764190): kinesin light chain 2 [K10407]
* Klc1 (100689219): kinesin light chain 1 isoform X7 [K10407]
* 113837894: Unknown kinesin light chain 3 isoform X3 [K10407]
* 113837287: kinesin light chain 3 isoform X2 [K10407]
* Tuba1c (100682526): tubulin alpha-1C chain [K07374]
* Tuba1a (100682527): tubulin alpha-1A chain [K07374]
* Tuba1b (100682528): tubulin alpha-1B chain [K07374]
* 113832602: tubulin alpha-1C chain-like [K07374]
* Tuba4a (100767686): tubulin alpha-4A chain isoform X1 [K07374]
* Tubal3 (100755907): tubulin alpha chain-like 3 [K07374]
* 100767630: tubulin alpha chain [K07374]
* 100765599: tubulin alpha-8 chain isoform X2 [K07374]
* 100762888: tubulin alpha-3 chain [K07374]
* Tuba8 (100753526): tubulin alpha-8 chain isoform X1 [K07374]
* Tubb1 (100772797): tubulin beta-1 chain isoform X2 [K07375]
* 100760055: tubulin beta-3 chain isoform X2 [K07375]
* Tubb (100689091): tubulin beta-5 chain [K07375]
* 100761889: tubulin beta-2A chain isoform X6 [K07375]
* Tubb6 (100689363): tubulin beta-6 chain [K07375]
* Tubb4a (100763390): tubulin beta-4A chain isoform X2 [K07375]
* Tubb4b (100689089): tubulin beta-4B chain [K07375]
* 100758633: tubulin beta-2B chain isoform X4 [K07375]
* Dctn1 (100765083): dynactin subunit 1 isoform X2 [K04648]
* Dctn2 (100757525): dynactin subunit 2 isoform X1 [K10424]
* Dctn3 (100753423): dynactin subunit 3 isoform X3 [K10425]
* Dctn4 (100767865): dynactin subunit 4 isoform X2 [K10426]
* 100773966: dynactin subunit 5 isoform X3 [K10427]
* Dctn6 (100754783): dynactin subunit 6 [K10428]
* Actr1a (100750704): alpha-centractin isoform X1 [K16575]
* Actr1b (100768031): beta-centractin isoform X2 [K16575]
* Actr10 (100759261): actin-related protein 10 [K16576]
* Hap1 (100757326): huntingtin-associated protein 1 [K04647]
* Dnah7 (100752773): dynein heavy chain 7, axonemal isoform X2 [K10408]
* Dnah5 (100771964): dynein heavy chain 5, axonemal isoform X2 [K10408]
* Dnah6 (100754128): dynein heavy chain 6, axonemal isoform X2 [K10408]
* Dnah9 (100770690): dynein heavy chain 9, axonemal isoform X2 [K10408]
* Dnah11 (100770442): dynein heavy chain 11, axonemal isoform X2 [K10408]
* Dnah12 (100750737): dynein heavy chain 12, axonemal isoform X4 [K10408]
* Dnah8 (100763108): dynein heavy chain 8, axonemal isoform X2 [K10408]
* Dnah10 (103161549): dynein heavy chain 10, axonemal isoform X2 [K10408]
* Dnah17 (100768695): LOW QUALITY PROTEIN: dynein heavy chain 17, axonemal isoform X3 [K10408]
* Dnah14 (100752669): LOW QUALITY PROTEIN: dynein heavy chain 14, axonemal isoform X2 [K10408]
* Dnah1 (100765769): dynein heavy chain 1, axonemal [K10408]
* Dnah3 (100752771): dynein heavy chain 3, axonemal isoform X2 [K10408]
* Dnah2 (100756503): dynein heavy chain 2, axonemal isoform X2 [K10408]
* Dnali1 (100754224): axonemal dynein light intermediate polypeptide 1 [K10410]
* Dnai1 (100754021): dynein intermediate chain 1, axonemal isoform X3 [K10409]
* Dnai2 (100761698): dynein intermediate chain 2, axonemal [K11143]
* Dnal1 (100774309): dynein light chain 1, axonemal isoform X2 [K10411]
* Dnal4 (100772767): dynein light chain 4, axonemal [K10412]
* Slc1a2 (100752285): excitatory amino acid transporter 2 [K05613]
* Nos2 (100760062): nitric oxide synthase, inducible isoform X2 [K13241; EC 1.14.13.39]
* Gria1 (100769392): glutamate receptor 1 isoform X2 [K05197]
* Gria2 (100764344): glutamate receptor 2 isoform X2 [K05198]
* Grin1 (100770880): glutamate receptor ionotropic, NMDA 1 isoform X1 [K05208]
* Grin2a (100764315): glutamate receptor ionotropic, NMDA 2A isoform X1 [K05209]
* Grin2b (118239276): glutamate receptor ionotropic, NMDA 2B [K05210]
* Grin2c (100758804): glutamate receptor ionotropic, NMDA 2C isoform X3 [K05211]
* Grin2d (100750615): LOW QUALITY PROTEIN: glutamate receptor ionotropic, NMDA 2D isoform X2 [K05212]
* Nrg1 (100757907): pro-neuregulin-1, membrane-bound isoform isoform X9 [K05455]
* Nrg2 (100759245): LOW QUALITY PROTEIN: pro-neuregulin-2, membrane-bound isoform isoform X2 [K05456]
* Nrg3 (100763774): pro-neuregulin-3, membrane-bound isoform isoform X2 [K05457]
* Nrg4 (100757283): pro-neuregulin-4, membrane-bound isoform [K05458]
* 100760475: receptor tyrosine-protein kinase erbB-4 isoform X2 [K05085; EC 2.7.10.1]

## Compounds on the reference map, across all species
H2O; ADP; L-Glutamate; Hydrogen peroxide; DNA; RNA; L-Arginine; Copper; Calcium cation; Nitric oxide; Superoxide; 1-Phosphatidyl-1D-myo-inositol 3-phosphate; Hydroxyl radical; Peroxynitrite

This pathway is Amyotrophic lateral sclerosis - Cricetulus griseus (Chinese hamster).
KEGG pathway cge05014

## Related pathways
* Oxidative phosphorylation; Nucleocytoplasmic transport; Proteasome; MAPK signaling pathway; ErbB signaling pathway; Calcium signaling pathway; p53 signaling pathway; Mitophagy - animal; Autophagy - animal; Protein processing in endoplasmic reticulum; Apoptosis; Glutamatergic synapse; Regulation of actin cytoskeleton

## References
* Brown RH and Al-Chalabi A. Amyotrophic Lateral Sclerosis. N Engl J Med 377:162-172 (2017) doi:10.1056/NEJMra1603471
* Webster CP et al. Protein Homeostasis in Amyotrophic Lateral Sclerosis: Therapeutic Opportunities? Front Mol Neurosci 10:123 (2017) doi:10.3389/fnmol.2017.00123
* Valko K and Ciesla L. Amyotrophic lateral sclerosis. Prog Med Chem 58:63-117 (2019) doi:10.1016/bs.pmch.2018.12.001
* Mathis S et al. Genetics of amyotrophic lateral sclerosis: A review. J Neurol Sci 399:217-226 (2019) doi:10.1016/j.jns.2019.02.030
* Turner MR et al. Controversies and priorities in amyotrophic lateral sclerosis. Lancet Neurol 12:310-22 (2013) doi:10.1016/S1474-4422(13)70036-X
* Pasinelli P and Brown RH. Molecular biology of amyotrophic lateral sclerosis: insights from genetics. Nat Rev Neurosci 7:710-23 (2006) doi:10.1038/nrn1971
* Goodall EF and Morrison KE. Amyotrophic lateral sclerosis (motor neuron disease): proposed mechanisms and pathways to treatment. Expert Rev Mol Med 8:1-22 (2006) doi:10.1017/S1462399406010854
* Smith EF et al. The role of mitochondria in amyotrophic lateral sclerosis. Neurosci Lett 710:132933 (2019) doi:10.1016/j.neulet.2017.06.052
* Kodavati M et al. Altered Mitochondrial Dynamics in Motor Neuron Disease: An Emerging Perspective. Cells 9:E1065 (2020) doi:10.3390/cells9041065
* Hervias I et al. Mitochondrial dysfunction and amyotrophic lateral sclerosis. Muscle Nerve 33:598-608 (2006) doi:10.1002/mus.20489
* Bacman SR et al. Mitochondrial involvement in amyotrophic lateral sclerosis: trigger or target? Mol Neurobiol 33:113-31 (2006) doi:10.1385/MN:33:2:113
* Lin MT and Beal MF. Mitochondrial dysfunction and oxidative stress in neurodegenerative diseases. Nature 443:787-95 (2006) doi:10.1038/nature05292
* Bendotti C et al. Inter- and intracellular signaling in amyotrophic lateral sclerosis: role of p38 mitogen-activated protein kinase. Neurodegener Dis 2:128-34 (2005) doi:10.1159/000089617
* Simpson EP et al. Oxidative Stress: a common denominator in the pathogenesis of amyotrophic lateral sclerosis. Curr Opin Rheumatol 15:730-6 (2003) doi:10.1097/00002281-200311000-00008
* Bendotti C and Carri MT. Lessons from models of SOD1-linked familial ALS. Trends Mol Med 10:393-400 (2004) doi:10.1016/j.molmed.2004.06.009
* Robertson J et al. Pathways to motor neuron degeneration in transgenic mouse models. Biochimie 84:1151-60 (2002) doi:10.1016/S0300-9084(02)00025-1
* Eve DJ et al. Transcription factor p53 in degenerating spinal cords. Brain Res 1150:174-81 (2007) doi:10.1016/j.brainres.2007.02.088
* Bahar E et al. ER Stress-Mediated Signaling: Action Potential and Ca(2+) as Key Players. Int J Mol Sci 17:E1558 (2016) doi:10.3390/ijms17091558
* Bezprozvanny I. Calcium signaling and neurodegenerative diseases. Trends Mol Med 15:89-100 (2009) doi:10.1016/j.molmed.2009.01.001
* von Lewinski F and Keller BU. Ca2+, mitochondria and selective motoneuron vulnerability: implications for ALS. Trends Neurosci 28:494-500 (2005) doi:10.1016/j.tins.2005.07.001
* Julien JP. Amyotrophic lateral sclerosis. unfolding the toxicity of the misfolded. Cell 104:581-91 (2001) doi:10.1016/S0092-8674(01)00244-6
* Hand CK and Rouleau GA. Familial amyotrophic lateral sclerosis. Muscle Nerve 25:135-59 (2002) doi:10.1002/mus.10000
* Barber SC et al. Oxidative stress in ALS: a mechanism of neurodegeneration and a therapeutic target. Biochim Biophys Acta 1762:1051-67 (2006) doi:10.1016/j.bbadis.2006.03.008
* Prasad A et al. Molecular Mechanisms of TDP-43 Misfolding and Pathology in Amyotrophic Lateral Sclerosis. Front Mol Neurosci 12:25 (2019) doi:10.3389/fnmol.2019.00025
* Nguyen DKH et al. Autophagy as a common pathway in amyotrophic lateral sclerosis. Neurosci Lett 697:34-48 (2019) doi:10.1016/j.neulet.2018.04.006
* Lee JK et al. Role of autophagy in the pathogenesis of amyotrophic lateral sclerosis. Biochim Biophys Acta 1852:2517-24 (2015) doi:10.1016/j.bbadis.2015.08.005
* Oakes JA et al. TBK1: a new player in ALS linking autophagy and neuroinflammation. Mol Brain 10:5 (2017) doi:10.1186/s13041-017-0287-x
* Ramesh N and Pandey UB. Autophagy Dysregulation in ALS: When Protein Aggregates Get Out of Hand. Front Mol Neurosci 10:263 (2017) doi:10.3389/fnmol.2017.00263
* Kunita R et al. The Rab5 activator ALS2/alsin acts as a novel Rac1 effector through Rac1-activated endocytosis. J Biol Chem 282:16599-611 (2007) doi:10.1074/jbc.M610682200
* Hadano S et al. Molecular and cellular function of ALS2/alsin: implication of membrane dynamics in neuronal development and degeneration. Neurochem Int 51:74-84 (2007) doi:10.1016/j.neuint.2007.04.010
* Ruffoli R et al. Ultrastructural studies of ALS mitochondria connect altered function and permeability with defects of mitophagy and mitochondriogenesis. Front Cell Neurosci 9:341 (2015) doi:10.3389/fncel.2015.00341
* Menzies FM et al. Compromised autophagy and neurodegenerative diseases. Nat Rev Neurosci 16:345-57 (2015) doi:10.1038/nrn3961
* Casterton RL et al. Pathomechanism Heterogeneity in the Amyotrophic Lateral Sclerosis and Frontotemporal Dementia Disease Spectrum: Providing Focus Through the Lens of Autophagy. J Mol Biol 432:2692-2713 (2020) doi:10.1016/j.jmb.2020.02.018
* Lin G et al. Amyotrophic Lateral Sclerosis Pathogenesis Converges on Defects in Protein Homeostasis Associated with TDP-43 Mislocalization and Proteasome-Mediated Degradation Overload. Curr Top Dev Biol 121:111-171 (2017) doi:10.1016/bs.ctdb.2016.07.004
* Hetz C and Mollereau B. Disturbance of endoplasmic reticulum proteostasis in neurodegenerative diseases. Nat Rev Neurosci 15:233-49 (2014) doi:10.1038/nrn3689
* Xiang C et al. The role of endoplasmic reticulum stress in neurodegenerative disease. Apoptosis 22:1-26 (2017) doi:10.1007/s10495-016-1296-4
* Hughes D and Mallucci GR. The unfolded protein response in neurodegenerative disorders - therapeutic modulation of the PERK pathway. FEBS J 286:342-355 (2019) doi:10.1111/febs.14422
* Doyle KM et al. Unfolded proteins and endoplasmic reticulum stress in neurodegenerative disorders. J Cell Mol Med 15:2025-39 (2011) doi:10.1111/j.1582-4934.2011.01374.x
* Turner BJ and Atkin JD. ER stress and UPR in familial amyotrophic lateral sclerosis. Curr Mol Med 6:79-86 (2006) doi:10.2174/156652406775574550
* Nishitoh H et al. ALS-linked mutant SOD1 induces ER stress- and ASK1-dependent motor neuron death by targeting Derlin-1. Genes Dev 22:1451-64 (2008) doi:10.1101/gad.1640108
* Walker AK and Atkin JD. Stress signaling from the endoplasmic reticulum: A central player in the pathogenesis of amyotrophic lateral sclerosis. IUBMB Life 63:754-63 (2011) doi:10.1002/iub.520
* Renaud L et al. Key role of UBQLN2 in pathogenesis of amyotrophic lateral sclerosis and frontotemporal dementia. Acta Neuropathol Commun 7:103 (2019) doi:10.1186/s40478-019-0758-7
* Nguyen HP et al. ALS Genes in the Genomic Era and their Implications for FTD. Trends Genet 34:404-423 (2018) doi:10.1016/j.tig.2018.03.001
* Atkin G and Paulson H. Ubiquitin pathways in neurodegenerative disease. Front Mol Neurosci 7:63 (2014) doi:10.3389/fnmol.2014.00063
* Kim JM et al. Impaired Cu-Zn Superoxide Dismutase (SOD1) and Calcineurin (Cn) Interaction in ALS: A Presumed Consequence for TDP-43 and Zinc Aggregation in Tg SOD1(G93A) Rodent Spinal Cord Tissue. Neurochem Res 44:228-233 (2019) doi:10.1007/s11064-017-2461-z
* Benarroch EE. Sigma-1 receptor and amyotrophic lateral sclerosis. Neurology 91:743-747 (2018) doi:10.1212/WNL.0000000000006347
* Millecamps S and Julien JP. Axonal transport deficits and neurodegenerative diseases. Nat Rev Neurosci 14:161-76 (2013) doi:10.1038/nrn3380
